AGORA2 Lachnospiraceae nov ERR1022342: Tyrosine metabolism
Organism: Lachnospiraceae nov ERR1022342
3 reactions and 10 genes.
Reactions are grouped by the subsystem they have in other AGORA2 strains.

- NAD+ + Prephenate → 3-(4-hydroxyphenyl)pyruvate + CO2 + NADH in the cytoplasm. prephenate dehydrogenase (EC 1.3.1.12), encoded by ERR1022342.contigs.RAST.CDS.2837.
- 2-Oxoglutarate + L-tyrosine ⇌ 3-(4-hydroxyphenyl)pyruvate + L-glutamate in the cytoplasm. Tyrosine Transaminase (EC 2.6.1.1, 2.6.1.5, 2.6.1.57, 2.6.1.9), encoded by ERR1022342.contigs.RAST.CDS.3053 or ERR1022342.contigs.RAST.CDS.929 or ERR1022342.contigs.RAST.CDS.915 or ERR1022342.contigs.RAST.CDS.3041 or ERR1022342.contigs.RAST.CDS.3042 or ERR1022342.contigs.RAST.CDS.507 or ERR1022342.contigs.RAST.CDS.1823 or ERR1022342.contigs.RAST.CDS.507 or ERR1022342.contigs.RAST.CDS.915 or ((ERR1022342.contigs.RAST.CDS.1060 or ERR1022342.contigs.RAST.CDS.1966) and ERR1022342.contigs.RAST.CDS.1966).
- NADP+ + Prephenate → 3-(4-hydroxyphenyl)pyruvate + CO2 + NADPH in the cytoplasm. PrephenateNADP+ oxidoreductase(decarboxylating) (EC 1.3.1.13), encoded by ERR1022342.contigs.RAST.CDS.2837.